MIRBASE_MIR8715
Gossypium raimondii, PlantGSEA

Predicted targets of miR8715

Genes (1):
Gorai.010G116500
